MapMan bin: Redox homeostasis > glutathione-based redox regulation > glutathione biosynthesis > gamma-glutamyl:cysteine ligase
Species: Lonicera japonica
Database: MapMan bin assignment (PLAZA 5.0)
Identifier: 10.3.1.1
Parent bin: Redox homeostasis > glutathione-based redox regulation > glutathione biosynthesis

Genes assigned to this bin (3):
- Lj2A192G38
- Lj8A228T23
- Lj8A232T62
